Galactose metabolism in Sipha flava

Class: Carbohydrate metabolism. Proteins placed by automatic annotation (unreviewed entries).

Member: UDP-glucose--hexose-1-phosphate uridylyltransferase (EC 2.7.7.12). Genes: LOC112688626 (A0A8B8G387)
  alpha-D-galactose 1-phosphate + UDP-alpha-D-glucose = alpha-D-glucose 1-phosphate + UDP-alpha-D-galactose [RHEA:13989]
Member: UDP-glucose 4-epimerase (EC 5.1.3.2); UDP-N-acetylglucosamine 4-epimerase (EC 5.1.3.7). Genes: LOC112680965 (A0A2S2QHS3), LOC112685082 (A0A8B8FQ46)
  UDP-alpha-D-glucose = UDP-alpha-D-galactose [RHEA:22168]
  UDP-N-acetyl-alpha-D-glucosamine = UDP-N-acetyl-alpha-D-galactosamine [RHEA:20517]
Member: aldose 1-epimerase (EC 5.1.3.3). Genes: LOC112692587 (A0A2S2RAQ9), LOC112687934 (A0A8B8G249)
  alpha-D-galactose = beta-D-galactose [RHEA:28675]
